Protein homeostasis > ubiquitin-proteasome system > ubiquitin-fold protein conjugation > ubiquitin conjugation (ubiquitylation) > ubiquitin-ligase E3 activities > U-Box E3 ligase activities > group-III ligase
Magnolia biondii, MapMan bin assignment (PLAZA 5.0)

Identifier: 19.2.2.1.4.2.2
Parent bin: Protein homeostasis > ubiquitin-proteasome system > ubiquitin-fold protein conjugation > ubiquitin conjugation (ubiquitylation) > ubiquitin-ligase E3 activities > U-Box E3 ligase activities

Genes assigned to this bin (15):
MBI17_g24665_MAGBIO MBI09_g11543_MAGBIO MBI19_g23694_MAGBIO MBI12_g48106_MAGBIO MBI17_g24662_MAGBIO MBI17_g32403_MAGBIO MBI04_g32675_MAGBIO MBI12_g28747_MAGBIO MBI17_g24509_MAGBIO MBI13_g04208_MAGBIO MBI12_g47824_MAGBIO MBI05_g07869_MAGBIO MBI16_g39104_MAGBIO MBI04_g22952_MAGBIO MBI16_g16459_MAGBIO
